Terpenoid backbone biosynthesis - Sporolactobacillus terrae
KEGG pathway stea00900
Organism: Sporolactobacillus terrae (Prokaryotes > Bacteria > Bacilli > Sporolactobacillus)
Derived from the reference map by orthology, which does not show that the pathway is active here.
Class: Metabolism > Metabolism of terpenoids and polyketides

[C5 isoprenoid biosynthesis, non-mevalonate pathway (module M00096, complete in this genome)]
1) D-Glyceraldehyde 3-phosphate + Pyruvate <=> 1-Deoxy-D-xylulose 5-phosphate. Pyruvate + D-Glyceraldehyde 3-phosphate <=> 1-Deoxy-D-xylulose 5-phosphate + CO2 (R05636, EC 2.2.1.7). Catalysed by 1-deoxy-D-xylulose-5-phosphate synthase: C0679_08810.
2) 1-Deoxy-D-xylulose 5-phosphate => 2-C-Methyl-D-erythritol 4-phosphate. 2-C-Methyl-D-erythritol 4-phosphate + NADP+ <=> 1-Deoxy-D-xylulose 5-phosphate + NADPH + H+ (R05688, EC 1.1.1.267). Catalysed by 1-deoxy-D-xylulose-5-phosphate reductoisomerase: C0679_06885.
3) 2-C-Methyl-D-erythritol 4-phosphate => 4-(Cytidine 5'-diphospho)-2-C-methyl-D-erythritol. 2-C-Methyl-D-erythritol 4-phosphate + CTP <=> 4-(Cytidine 5'-diphospho)-2-C-methyl-D-erythritol + Diphosphate (R05633, EC 2.7.7.60). Catalysed by 2-C-methyl-D-erythritol 4-phosphate cytidylyltransferase: C0679_00535.
4) 4-(Cytidine 5'-diphospho)-2-C-methyl-D-erythritol => 2-Phospho-4-(cytidine 5'-diphospho)-2-C-methyl-D-erythritol. 4-(Cytidine 5'-diphospho)-2-C-methyl-D-erythritol + ATP <=> 2-Phospho-4-(cytidine 5'-diphospho)-2-C-methyl-D-erythritol + ADP (R05634, EC 2.7.1.148). Catalysed by 4-diphosphocytidyl-2-C-methyl-D-erythritol kinase: C0679_00310.
5) 2-Phospho-4-(cytidine 5'-diphospho)-2-C-methyl-D-erythritol => 2-C-Methyl-D-erythritol 2,4-cyclodiphosphate. 2-Phospho-4-(cytidine 5'-diphospho)-2-C-methyl-D-erythritol <=> 2-C-Methyl-D-erythritol 2,4-cyclodiphosphate + CMP (R05637, EC 4.6.1.12). Catalysed by 2-C-methyl-D-erythritol 2,4-cyclodiphosphate synthase: C0679_00540.
6) 2-C-Methyl-D-erythritol 2,4-cyclodiphosphate => 1-Hydroxy-2-methyl-2-butenyl 4-diphosphate. 2-C-Methyl-D-erythritol 2,4-cyclodiphosphate + 2 Reduced ferredoxin <=> 1-Hydroxy-2-methyl-2-butenyl 4-diphosphate + H2O + 2 Oxidized ferredoxin (R08689, EC 1.17.7.1). Catalysed by (E)-4-hydroxy-3-methylbut-2-enyl-diphosphate synthase: C0679_09315. Alternatively: 1-Hydroxy-2-methyl-2-butenyl 4-diphosphate + H2O + Oxidized flavodoxin <=> 2-C-Methyl-D-erythritol 2,4-cyclodiphosphate + Reduced flavodoxin (R10859, EC 1.17.7.3). Catalysed by (E)-4-hydroxy-3-methylbut-2-enyl-diphosphate synthase: C0679_09315.
7) 1-Hydroxy-2-methyl-2-butenyl 4-diphosphate => Isopentenyl diphosphate. 1-Hydroxy-2-methyl-2-butenyl 4-diphosphate + 2 Reduced ferredoxin + 2 H+ <=> Isopentenyl diphosphate + 2 Oxidized ferredoxin + H2O (R05884, EC 1.17.7.4). Catalysed by 4-hydroxy-3-methylbut-2-en-1-yl diphosphate reductase: C0679_09355.
8) Isopentenyl diphosphate <=> Dimethylallyl diphosphate (R01123, EC 5.3.3.2). Catalysed by isopentenyl-diphosphate Delta-isomerase: C0679_13260.

[C10-C20 isoprenoid biosynthesis, bacteria (module M00364, complete in this genome)]
1) Dimethylallyl diphosphate + Isopentenyl diphosphate => Geranyl diphosphate. Dimethylallyl diphosphate + Isopentenyl diphosphate <=> Diphosphate + Geranyl diphosphate (R01658, EC 2.5.1.1). Catalysed by geranylgeranyl diphosphate synthase, type II: C0679_08825.
2) Geranyl diphosphate + Isopentenyl diphosphate => trans,trans-Farnesyl diphosphate. Geranyl diphosphate + Isopentenyl diphosphate <=> Diphosphate + trans,trans-Farnesyl diphosphate (R02003, EC 2.5.1.10). Catalysed by geranylgeranyl diphosphate synthase, type II: C0679_08825.
3) trans,trans-Farnesyl diphosphate + Isopentenyl diphosphate => Geranylgeranyl diphosphate. trans,trans-Farnesyl diphosphate + Isopentenyl diphosphate <=> Diphosphate + Geranylgeranyl diphosphate (R02061, EC 2.5.1.29). Catalysed by geranylgeranyl diphosphate synthase, type II: C0679_08825.

[C5 isoprenoid biosynthesis, mevalonate pathway (module M00095, partly present)]
1) Acetyl-CoA <=> Acetoacetyl-CoA. Reaction R00238. No gene is listed for this step.
2) Acetoacetyl-CoA + Acetyl-CoA => (S)-3-Hydroxy-3-methylglutaryl-CoA. Reaction R01978. No gene is listed for this step.
3) (S)-3-Hydroxy-3-methylglutaryl-CoA => (R)-Mevalonate. Reaction R02082. No gene is listed for this step.
4) (R)-Mevalonate => (R)-5-Phosphomevalonate. ATP + (R)-Mevalonate <=> ADP + (R)-5-Phosphomevalonate (R02245, EC 2.7.1.36). Catalysed by mevalonate kinase: mvk (C0679_13275).
5) (R)-5-Phosphomevalonate => (R)-5-Diphosphomevalonate. ATP + (R)-5-Phosphomevalonate <=> ADP + (R)-5-Diphosphomevalonate (R03245, EC 2.7.4.2). Catalysed by phosphomevalonate kinase: C0679_13265.
6) (R)-5-Diphosphomevalonate => Isopentenyl diphosphate. ATP + (R)-5-Diphosphomevalonate <=> ADP + Orthophosphate + Isopentenyl diphosphate + CO2 (R01121, EC 4.1.1.33). Catalysed by diphosphomevalonate decarboxylase: mvaD (C0679_13270).
7) Isopentenyl diphosphate <=> Dimethylallyl diphosphate. Reaction R01123 (C0679_13260), as in step 8 of module M00096.

[Further reactions]
1-Hydroxy-2-methyl-2-butenyl 4-diphosphate => Dimethylallyl diphosphate. Dimethylallyl diphosphate + 2 Oxidized ferredoxin + H2O <=> 1-Hydroxy-2-methyl-2-butenyl 4-diphosphate + 2 Reduced ferredoxin + 2 H+ (R08210, EC 1.17.7.4). Catalysed by 4-hydroxy-3-methylbut-2-en-1-yl diphosphate reductase: C0679_09355.
trans,trans-Farnesyl diphosphate => di-trans,poly-cis-Undecaprenyl diphosphate. trans,trans-Farnesyl diphosphate + 8 Isopentenyl diphosphate <=> di-trans,poly-cis-Undecaprenyl diphosphate + 8 Diphosphate (R06447, EC 2.5.1.31). Catalysed by undecaprenyl diphosphate synthase: C0679_06875, C0679_12700.
trans,trans-Farnesyl diphosphate => all-trans-Heptaprenyl diphosphate. trans,trans-Farnesyl diphosphate + 4 Isopentenyl diphosphate <=> all-trans-Heptaprenyl diphosphate + 4 Diphosphate (R09247, EC 2.5.1.30). Catalysed by heptaprenyl diphosphate synthase component 1: C0679_08220; heptaprenyl diphosphate synthase component 2: C0679_08210.

[Modules complete in this genome]
C10-C20 isoprenoid biosynthesis, bacteria (M00364)
C5 isoprenoid biosynthesis, non-mevalonate pathway (M00096)
